Organism: Micromonospora krabiensis. Proteins placed by automatic annotation (unreviewed entries).

Sub-pathway: ppGpp from GTP
Step 1 of 2: GTP diphosphokinase (EC 2.7.6.5). Genes: GA0070620_2145 (A0A1C3N273)
  GTP + ATP = guanosine 3'-diphosphate 5'-triphosphate + AMP [RHEA:22088]

Pathway: ppGpp biosynthesis (purine metabolism) in Micromonospora krabiensis.
